Arginine biosynthesis in Candidatus Hydrogenisulfobacillus filiaventi

Genome GCA_902809825.1 (Clostridia); 12 of 12 orthologous groups present.

- ArgA, N-acetylglutamate synthase (COG1246; EC 2.3.1.1): R50_0391 (CAB1127897.1, 180 aa)
  L-glutamate + acetyl-CoA = N-acetyl-L-glutamate + CoA + H(+)
- ArgJ, Glutamate N-acetyltransferase (ornithine transacetylase) (COG1364; EC 2.3.1.1;EC 2.3.1.35): R50_2303 (CAB1129800.1, 421 aa)
  L-glutamate + acetyl-CoA = N-acetyl-L-glutamate + CoA + H(+); N(2)-acetyl-L-ornithine + L-glutamate = N-acetyl-L-glutamate + L-ornithine
- ArgB, N-acetylglutamate kinase (COG0548; EC 2.7.2.8): R50_2302 (CAB1129799.1, 247 aa)
  N-acetyl-L-glutamate + ATP = N-acetyl-L-glutamyl 5-phosphate + ADP
- ArgC, N-acetyl-gamma-glutamylphosphate reductase (COG0002; EC 1.2.1.38): R50_2304 (CAB1129801.1, 330 aa)
  N-acetyl-L-glutamate 5-semialdehyde + phosphate + NADP(+) = N-acetyl-L-glutamyl 5-phosphate + NADPH + H(+)
- ArgD, Acetylornithine aminotransferase (COG0160; EC 2.6.1.11): R50_1392 (CAB1128898.1, 444 aa)
  N(2)-acetyl-L-ornithine + 2-oxoglutarate = N-acetyl-L-glutamate 5-semialdehyde + L-glutamate
- ArgD, Acetylornithine aminotransferase (COG4992; EC 2.6.1.11;EC 2.6.1.17): R50_1223 (CAB1128729.1, 417 aa), R50_2301 (CAB1129798.1, 390 aa)
  N(2)-acetyl-L-ornithine + 2-oxoglutarate = N-acetyl-L-glutamate 5-semialdehyde + L-glutamate; N-succinyl-(2S,6S)-2,6-diaminopimelate + 2-oxoglutarate = (S)-2-succinylamino-6-oxoheptanedioate + L-glutamate
- ArgE, Acetylornithine deacetylase (COG0624; EC 3.5.1.16): R50_0704 (CAB1128210.1, 460 aa)
  N(2)-acetyl-L-ornithine + H2O = L-ornithine + acetate
- CarA, Carbamoylphosphate synthase small subunit (COG0505; EC 6.3.5.5): R50_0985 (CAB1128491.1, 376 aa)
  hydrogencarbonate + L-glutamine + 2 ATP + H2O = carbamoyl phosphate + L-glutamate + 2 ADP + phosphate + 2 H(+)
- CarB, Carbamoylphosphate synthase large subunit (COG0458; EC 6.3.5.5): R50_0986 (CAB1128492.1, 1087 aa)
  hydrogencarbonate + L-glutamine + 2 ATP + H2O = carbamoyl phosphate + L-glutamate + 2 ADP + phosphate + 2 H(+)
- ArgF, Ornithine carbamoyltransferase (COG0078; EC 2.1.3.3): R50_2406 (CAB1129903.1, 317 aa)
  carbamoyl phosphate + L-ornithine = L-citrulline + phosphate + H(+)
- ArgG, Argininosuccinate synthase (COG0137; EC 6.3.4.5): R50_2300 (CAB1129797.1, 411 aa)
  L-citrulline + L-aspartate + ATP = 2-(N(omega)-L-arginino)succinate + AMP + diphosphate + H(+)
- ArgH, Argininosuccinate lyase (COG0165; EC 4.3.2.1): R50_2299 (CAB1129796.1, 478 aa)
  2-(N(omega)-L-arginino)succinate = fumarate + L-arginine
